Organism: Granulicatella adiacens FDAARGOS 1477, genome GCF_019931005.1 (Bacilli); 11 of 11 orthologous groups of one pathway present.

- MurA, UDP-N-acetylglucosamine enolpyruvyl transferase (COG0766; EC 2.5.1.7): K8O88_RS01580 (WP_005604981.1, 438 aa), K8O88_RS07225 (WP_005606880.1, 419 aa)
- MurB, UDP-N-acetylmuramate dehydrogenase (COG0812; 1.3.1.98): K8O88_RS00990 (WP_005605147.1, 303 aa)
- MurC, UDP-N-acetylmuramate-alanine ligase (COG0773; EC 6.3.2.8): K8O88_RS08005 (WP_005606631.1, 443 aa)
- MurD, UDP-N-acetylmuramoylalanine-D-glutamate ligase (COG0771; EC 6.3.2.9): K8O88_RS08310 (WP_005605978.1, 452 aa)
- MurE, UDP-N-acetylmuramyl tripeptide synthase (COG0769; EC 6.3.2.13): K8O88_RS01915 (WP_005604867.1, 447 aa), K8O88_RS08300 (WP_005605982.1, 497 aa)
- MurF, UDP-N-acetylmuramyl pentapeptide synthase (COG0770; EC 6.3.2.10): K8O88_RS06735 (WP_005607035.1, 461 aa)
- Rfe, UDP-N-acetylmuramyl pentapeptide phosphotransferase/UDP-N-acetylglucosamine-1-phosphate transferase (COG0472; EC 2.7.8.13): K8O88_RS08305 (WP_005605980.1, 318 aa)
- MurG, UDP-N-acetylglucosamine:LPS N-acetylglucosamine transferase (COG0707; EC 2.4.1.227): K8O88_RS08315 (WP_005605976.1, 367 aa)
- MurI, Glutamate racemase (COG0796; EC 5.1.1.3): K8O88_RS07625 (WP_005606746.1, 482 aa), K8O88_RS09500 (WP_005605538.1, 223 aa)
- DdlA, D-alanine-D-alanine ligase (COG1181; EC 6.3.2.4): K8O88_RS06730 (WP_005607036.1, 357 aa)
- Alr, Alanine racemase (COG0787; EC 5.1.1.1): K8O88_RS06975 (WP_005606951.1, 371 aa)

Pathway or system: Mureine biosynthesis.
